A KEGG organism pathway
Organism: Blastococcus brunescens (Prokaryotes > Bacteria > Actinomycetota > Blastococcus)
Genes are placed on KEGG's reference pathway by orthology. The organism may not use every step.

Reactions
- D-Glutamine => D-Glutamate. D-Glutamine + H2O <=> D-Glutamate + Ammonia (R01579, EC 3.5.1.2). Catalysed by phosphoribosylformylglycinamidine synthase subunit PurQ / glutaminase: purQ (U6N30_26790).
- D-Glutamate => N-Acetyl-D-glutamate. D-Glutamate + Acetyl-CoA <=> N-Acetyl-D-glutamate + CoA (R13096, EC 2.3.1.-). Catalysed by D-glutamate N-acetyltransferase: U6N30_32085.
- N-Acetyl-D-glutamate <=> N-Acetyl-L-glutamate (R13097, EC 5.1.1.25). Catalysed by L-Ala-D/L-Glu epimerase / N-acetyl-D-glutamate racemase: U6N30_32090.
- LL-2,6-Diaminoheptanedioate <=> meso-2,6-Diaminoheptanedioate (R02735, EC 5.1.1.7). Catalysed by diaminopimelate epimerase: U6N30_20795.
- meso-2,6-Diaminoheptanedioate => L-Lysine. meso-2,6-Diaminoheptanedioate <=> L-Lysine + CO2 (R00451, EC 4.1.1.20). Catalysed by diaminopimelate decarboxylase: lysA (U6N30_22710).
- D-Lysine <=> (2R,5S)-2,5-Diaminohexanoate (R02852, EC 5.4.3.3). Catalysed by beta-lysine 5,6-aminomutase alpha subunit: U6N30_13890; beta-lysine 5,6-aminomutase beta subunit: U6N30_13885.

Name of this pathway: D-Amino acid metabolism - Blastococcus brunescens
KEGG pathway bbrg00470
Class: Metabolism > Metabolism of other amino acids
